Pyruvate metabolism in Thermofilum pendens Hrk 5
Subsystem of KBase model GCF_000015225.1, a genome-scale metabolic model of Thermofilum pendens Hrk 5. It holds 4 reactions and 3 genes.
The model file names no subsystems; reactions are grouped by the subsystem or pathway that their identifiers have in BiGG, VMH, KEGG or MetaCyc, so a group may be only a fragment of its pathway.

reaction | equation | compartment | EC | gene rule | PMID
rxn00251_c0: phosphate:oxaloacetate carboxy-lyase (adding phosphate;phosphoenolpyruvate-forming) | Phosphate + Oxaloacetate + H+ <=> H2O + CO2 + Phosphoenolpyruvate | cytosol | 4.1.1.31 | ppcA | -
rxn00162_c0: oxaloacetate carboxy-lyase (pyruvate-forming) | Oxaloacetate + H+ => CO2 + Pyruvate | cytosol | 1.1.1.38, 1.1.1.40, 4.1.1.112 | TPEN_RS00770 | -
rxn10878_c0: Pyruvate Oxidase (2) | H2O + 1.5 O2 + Phosphate + Pyruvate + H+ => CO2 + 2 H2O2 + Acetylphosphate | cytosol | - | - | -
rxn00227_c0: Acetyl phosphate phosphohydrolase | H2O + Acetylphosphate => Phosphate + Acetate + H+ | cytosol | 3.6.1.7 | TPEN_RS05420 | -